MapMan bin: Clade-specific metabolism > Brassicaceae > glucosinolate degradation
Species: Erigeron canadensis
Database: MapMan bin assignment (PLAZA 5.0)
Identifier: 30.1.2
Parent bin: Clade-specific metabolism > Brassicaceae
Child terms with annotated genes: Clade-specific metabolism > Brassicaceae > glucosinolate degradation > nitrilase (1)

Clade-specific metabolism > Brassicaceae > glucosinolate degradation > nitrilase (1):
ECA240G0368
